Organism: Thioflavicoccus mobilis 8321, genome GCF_000327045.1 (Gammaproteobacteria); 9 of 12 orthologous groups of one pathway present.

- AtpA, FoF1-type ATP synthase, alpha subunit (COG0056; EC 7.1.2.2): THIMO_RS05590 (WP_015280113.1, 513 aa)
- AtpD, FoF1-type ATP synthase, beta subunit (COG0055; EC 7.1.2.2): THIMO_RS05600 (WP_015280115.1, 458 aa)
- AtpG, FoF1-type ATP synthase, gamma subunit (COG0224; EC 7.1.2.2): THIMO_RS05595 (WP_015280114.1, 287 aa)
- AtpH, FoF1-type ATP synthase, delta subunit (COG0712; EC 7.1.2.2): THIMO_RS05585 (WP_015280112.1, 177 aa)
- AtpC, FoF1-type ATP synthase, epsilon subunit (COG0355; EC 7.1.2.2): THIMO_RS05605 (WP_015280116.1, 141 aa)
- AtpB, FoF1-type ATP synthase, membrane subunit a (COG0356; EC 7.1.2.2): THIMO_RS05570 (WP_015280109.1, 281 aa)
- AtpF, FoF1-type ATP synthase, membrane subunit b or b' (COG0711; EC 7.1.2.2): THIMO_RS05580 (WP_015280111.1, 156 aa)
- AtpE, FoF1-type ATP synthase, membrane subunit c/Archaeal/vacuolar-type H+-ATPase, subunit K (COG0636; EC 7.1.2.2): THIMO_RS07140 (WP_015280421.1, 152 aa)
- AtpI, FoF1-type ATP synthase accessory protein AtpI (COG3312; EC 7.1.2.2): THIMO_RS05565 (WP_041603486.1, 126 aa)
Not found in this genome: AtpZ (COG5336), Atp1 (COG5756), AtpR (COG5757)

Pathway or system: FoF1-type ATP synthase.
